RNA biosynthesis > transcriptional regulation > transcription factor (ELF3)
Carica papaya, MapMan bin assignment (PLAZA 5.0)

Identifier: 15.5.27
Parent bin: RNA biosynthesis > transcriptional regulation

Genes assigned to this bin (1):
- Cpa.g.sc78.11
